# B cell receptor signaling pathway - Acinonyx jubatus (cheetah)
KEGG pathway aju04662
Organism: Acinonyx jubatus (cheetah) (Eukaryotes > Animals > Mammals > Carnivora)
Genes are placed on KEGG's reference pathway by orthology. The organism may not use every step.
Class: Organismal Systems > Immune system

B cells are an important component of adaptive immunity. They produce and secrete millions of different antibody molecules, each of which recognizes a different (foreign) antigen. The B cell receptor (BCR) is an integral membrane protein complex that is composed of two immunoglobulin (Ig) heavy chains, two Ig light chains and two heterodimers of Ig-alpha and Ig-beta. After BCR ligation by antigen, three main protein tyrosine kinases (PTKs) -the SRC-family kinase LYN, SYK and the TEC-family kinase BTK- are activated. Phosphatidylinositol 3-kinase (PI3K) and phospholipase C-gamma 2 (PLC-gamma 2) are important downstream effectors of BCR signalling. This signalling ultimately results in the expression of immediate early genes that further activate the expression of other genes involved in B cell proliferation, differentiation and Ig production as well as other processes.

[Interactions and regulation (reference wiring, genes placed by orthology)]
LYN phosphorylates CD79A, CD79B, BTK, SYK and CD19.
LYN activates DAPP1 by phosphorylation.
LYN activates BANK1.
SYK phosphorylates BLNK and PLCG2.
SYK activates PIK3AP1 by phosphorylation.
BLNK binds BTK and GRB2.
BTK phosphorylates PLCG2.
PLCG2 binds BLNK.
PLCG2 is linked to RASGRP3 and PRKCB via Diacylglycerol.
PLCG2 activates D-myo-Inositol 1,4,5-trisphosphate.
PRKCB activates CARD11 by phosphorylation.
RASGRP3 activates HRAS/KRAS/NRAS.
HRAS/KRAS/NRAS acts indirectly on FOS/JUN.
HRAS/KRAS/NRAS activates RAF1.
RAF1 activates MAP2K1/MAP2K2 by phosphorylation.
MAP2K1/MAP2K2 activates MAPK3/MAPK1 by phosphorylation.
MAPK3/MAPK1 activates FOS/JUN by phosphorylation.
GRB2 binds SOS1/SOS2.
SOS1/SOS2 activates RASGRP3.
PIK3AP1 binds PIK3CA group (PIK3CA, PIK3CB, PIK3CD, PIK3R2, PIK3R3, PIK3R1).
PIK3CA group is linked to AKT3/AKT2/AKT1 via Phosphatidylinositol-3,4,5-trisphosphate.
AKT3/AKT2/AKT1 inhibits GSK3B by phosphorylation.
AKT3/AKT2/AKT1 phosphorylates the complex of IKBKB + IKBKG + CHUK.
DAPP1 activates RAC1/RAC2/RAC3.
BANK1 binds PLCG2.
CD19 activates PIK3CA group and VAV1/VAV3/VAV2.
PTPN6 binds CD22 and CD72.
PTPN6 inhibits BTK and SYK by dephosphorylation.
BLK binds BANK1.
BLK activates PLCG2 by phosphorylation.
VAV1/VAV3/VAV2 binds BLNK.
VAV1/VAV3/VAV2 activates RAC1/RAC2/RAC3.
Calcium cation activates PPP3CB group (PPP3CB, PPP3CC, PPP3CA, PPP3R1, PPP3R2).
PPP3CB group dephosphorylates NFATC2/NFATC1/NFATC3.
INPP5D/INPPL1 binds FCGR2B.
INPP5D/INPPL1 inhibits Phosphatidylinositol-3,4,5-trisphosphate by dephosphorylation.
The complex of MALT1 + BCL10 + CARD11 activates IKBKG by ubiquitination.
IKBKB phosphorylates NFKBIB/NFKBIA/NFKBIE.
NFKBIB/NFKBIA/NFKBIE dissociates from NFKB1/RELA.

[Genes]
PIK3CA (106973880): phosphatidylinositol 4,5-bisphosphate 3-kinase catalytic subunit alpha isoform [K00922; EC 2.7.1.153]
PIK3CB (106984265): phosphatidylinositol 4,5-bisphosphate 3-kinase catalytic subunit beta isoform isoform X1 [K00922; EC 2.7.1.153]
PIK3CD (106984896): phosphatidylinositol 4,5-bisphosphate 3-kinase catalytic subunit delta isoform isoform X1 [K00922; EC 2.7.1.153]
NFKB1 (106984704): nuclear factor NF-kappa-B p105 subunit [K02580]
NFKBIB (106988322): NF-kappa-B inhibitor beta [K02581]
PIK3R2 (106969150): phosphatidylinositol 3-kinase regulatory subunit beta [K02649]
PIK3R3 (106973297): LOW QUALITY PROTEIN: phosphatidylinositol 3-kinase regulatory subunit gamma [K02649]
PIK3R1 (106976917): phosphatidylinositol 3-kinase regulatory subunit alpha isoform X2 [K02649]
HRAS (106987957): GTPase HRas isoform X1 [K02833]
GSK3B (106968274): glycogen synthase kinase-3 beta isoform X2 [K03083; EC 2.7.11.26]
INPP5D (106975888): phosphatidylinositol 3,4,5-trisphosphate 5-phosphatase 1 isoform X2 [K03084; EC 3.1.3.86]
SOS1 (106978987): son of sevenless [K03099]
SOS2 (106989073): son of sevenless [K03099]
CR2 (106981813): complement receptor type 2 [K04012]
PPP3CB (106970974): serine/threonine-protein phosphatase 2B catalytic subunit beta isoform isoform X1 [K04348; EC 3.1.3.16]
PPP3CC (106981120): serine/threonine-protein phosphatase 2B catalytic subunit gamma isoform isoform X1 [K04348; EC 3.1.3.16]
PPP3CA (106982482): protein phosphatase 3 catalytic subunit alpha isoform X1 [K04348; EC 3.1.3.16]
GRB2 (106987795): growth factor receptor-bound protein 2 isoform X1 [K04364]
RAF1 (106977129): RAF proto-oncogene serine/threonine-protein kinase isoform X1 [K04366; EC 2.7.11.1]
MAP2K1 (106980282): dual specificity mitogen-activated protein kinase kinase 1 isoform X2 [K04368; EC 2.7.12.2]
MAP2K2 (106975474): dual specificity mitogen-activated protein kinase kinase 2 [K04369; EC 2.7.12.2]
MAPK3 (106969232): mitogen-activated protein kinase 3 isoform X2 [K04371; EC 2.7.11.24]
MAPK1 (106990008): mitogen-activated protein kinase 1 [K04371; EC 2.7.11.24]
FOS (106974355): protein c-Fos [K04379]
RAC1 (106982604): ras-related C3 botulinum toxin substrate 1 isoform X2 [K04392]
NFATC1 (106977679): nuclear factor of activated T-cells, cytoplasmic 1 [K04446]
JUN (106974986): transcription factor AP-1 [K04448]
AKT3 (106975558): RAC-gamma serine/threonine-protein kinase isoform X2 [K04456; EC 2.7.11.1]
AKT2 (106979622): RAC-beta serine/threonine-protein kinase isoform X1 [K04456; EC 2.7.11.1]
AKT1 (106985046): RAC-alpha serine/threonine-protein kinase [K04456; EC 2.7.11.1]
CHUK (106966935): inhibitor of nuclear factor kappa-B kinase subunit alpha isoform X1 [K04467; EC 2.7.11.10]
NFKBIA (106965509): NF-kappa-B inhibitor alpha [K04734]
RELA (106971136): transcription factor p65 [K04735]
PTPN6 (106965341): tyrosine-protein phosphatase non-receptor type 6 isoform X1 [K05697; EC 3.1.3.48]
VAV1 (106970805): guanine nucleotide exchange factor VAV [K05730]
VAV3 (106974247): guanine nucleotide exchange factor VAV [K05730]
VAV2 (106988256): guanine nucleotide exchange factor VAV [K05730]
LYN (106982528): tyrosine-protein kinase Lyn isoform X3 [K05854; EC 2.7.10.2]
SYK (106976132): tyrosine-protein kinase SYK isoform X1 [K05855; EC 2.7.10.2]
PLCG2 (106984018): 1-phosphatidylinositol 4,5-bisphosphate phosphodiesterase gamma-2 isoform X1 [K05859; EC 3.1.4.11]
NFKBIE (106973954): NF-kappa-B inhibitor epsilon [K05872]
PPP3R1 (106967692): serine/threonine-protein phosphatase 2B regulatory subunit [K06268]
PPP3R2 (106972076): serine/threonine-protein phosphatase 2B regulatory subunit [K06268]
CD19 (106966157): B-lymphocyte antigen CD19 [K06465]
CD22 (106974752): B-cell receptor CD22 isoform X1 [K06467]
CD72 (106981231): CD72 antigen [K06504]
CD79A (106987700): CD79A antigen [K06506]
CD79B (106978696): CD79B antigen [K06507]
CD81 (106982847): CD81 antigen [K06508]
IKBKB (106990012): inhibitor of nuclear factor kappa-B kinase subunit beta isoform X1 [K07209; EC 2.7.11.10]
IKBKG (106988817): inhibitor of nuclear factor kappa-B kinase subunit gamma [K07210]
CARD11 (106984495): caspase recruitment domain-containing protein 11 [K07367]
BCL10 (106973336): B-cell CLL/lymphoma 10 [K07368]
MALT1 (106978891): mucosa-associated lymphoid tissue lymphoma translocation protein 1 isoform X1 [K07369; EC 3.4.22.-]
BTK (106984233): tyrosine-protein kinase BTK [K07370; EC 2.7.10.2]
BLNK (106984809): B-cell linker protein [K07371]
KRAS (106968778): GTPase KRas isoform X1 [K07827]
NRAS (106969596): GTPase NRas [K07828]
RAC2 (106981077): Ras-related C3 botulinum toxin substrate 2 [K07860]
RAC3 (106986311): Ras-related C3 botulinum toxin substrate 3 [K07861]
BLK (106975803): tyrosine-protein kinase Blk isoform X2 [K08890; EC 2.7.10.2]
DAPP1 (106972164): dual adapter for phosphotyrosine and 3-phosphotyrosine and 3-phosphoinositide [K12229]
PIK3AP1 (106984794): phosphoinositide 3-kinase adapter protein 1 [K12230]
RASGRP3 (106967894): RAS guanyl-releasing protein 3 [K12362]
FCGR2B (106986772): low affinity immunoglobulin gamma Fc region receptor II-b [K12560]
INPPL1 (106970927): phosphatidylinositol 3,4,5-trisphosphate 5-phosphatase 2 isoform X1 [K15909; EC 3.1.3.86]
NFATC2 (106980384): nuclear factor of activated T-cells, cytoplasmic 2 [K17332]
NFATC3 (106971949): nuclear factor of activated T-cells, cytoplasmic 3 [K17333]
PRKCB (106970449): protein kinase C beta type isoform X1 [K19662; EC 2.7.11.13]
BANK1 (106984711): B-cell scaffold protein with ankyrin repeats [K26239]
